# Cell cycle organisation > mitosis and meiosis > meiotic recombination > DNA strand exchange > RPA presynaptic filament assembly factor complex > component RPA3

Organism: Davidia involucrata
Source: MapMan bin assignment (PLAZA 5.0)

Genes assigned to this bin (2):
- Dinv10926
- Dinv21197

Identifier: 13.3.5.4.4.3
Parent bin: Cell cycle organisation > mitosis and meiosis > meiotic recombination > DNA strand exchange > RPA presynaptic filament assembly factor complex
